Organism: Solanum tuberosum. PlantSEED functional roles with their genes and reactions; genes were assigned by protein similarity to curated Arabidopsis enzymes.

Acetyl-coenzyme A carboxyl transferase alpha chain (EC 6.4.1.2)
  genes: PGSC0003DMP400000071, PGSC0003DMP400035297
  ATP + Acetyl-CoA + H2CO3 <=> ADP + Phosphate + H+ + Malonyl-CoA
Acetyl-coenzyme A carboxyl transferase domain of homomeric ACCase (EC 6.4.1.2)
  genes: PGSC0003DMP400015019
  ATP + Acetyl-CoA + H2CO3 <=> ADP + Phosphate + H+ + Malonyl-CoA
Biotin carboxyl carrier domain of homomeric Acetyl-CoA carboxylase
  genes: PGSC0003DMP400015019
  ATP + Acetyl-CoA + H2CO3 <=> ADP + Phosphate + H+ + Malonyl-CoA
Biotin carboxyl carrier protein of acetyl-CoA carboxylase
  genes: PGSC0003DMP400040582, PGSC0003DMP400055814
  ATP + Acetyl-CoA + H2CO3 <=> ADP + Phosphate + H+ + Malonyl-CoA
Biotin carboxylase domain of homomeric ACCase (EC 6.3.4.14)
  genes: PGSC0003DMP400015019
  ATP + Acetyl-CoA + H2CO3 <=> ADP + Phosphate + H+ + Malonyl-CoA
Biotin carboxylase of acetyl-CoA carboxylase (EC 6.3.4.14)
  genes: PGSC0003DMP400028641
  ATP + Acetyl-CoA + H2CO3 <=> ADP + Phosphate + H+ + Malonyl-CoA

PlantSEED subsystem: Acetyl-CoA carboxylase complexes.
Class: Fatty acids
MetaCyc pathways covered: biotin-carboxyl carrier protein assembly